Organism: Parasphingorhabdus litoris DSM 22379, genome GCF_020906275.1 (Alphaproteobacteria); 1 of 1 orthologous groups of one pathway present.

- Eda, 2-keto-3-deoxy-6-phosphogluconate aldolase (COG0800; EC 4.1.2.14): BS29_RS02710 (WP_229955692.1, 198 aa), BS29_RS08365 (WP_229956728.1, 212 aa), BS29_RS13925 (WP_229954242.1, 218 aa)

Pathway or system: Entner-Doudoroff pathway.
